Tetrahydrofolate biosynthesis in Martelella radicis

Class: Cofactor biosynthesis. Proteins placed by automatic annotation (unreviewed entries).

Sub-pathway: 2-amino-4-hydroxy-6-hydroxymethyl-7,8-dihydropteridine diphosphate from 7,8-dihydroneopterin triphosphate
Step 3 of 4: dihydroneopterin aldolase (EC 4.1.2.25). Genes: GGR30_001743 (A0A7W6P9H6)
  7,8-dihydroneopterin = 6-hydroxymethyl-7,8-dihydropterin + glycolaldehyde [RHEA:10540]

Sub-pathway: 7,8-dihydrofolate from 2-amino-4-hydroxy-6-hydroxymethyl-7,8-dihydropteridine diphosphate and 4-aminobenzoate
Step 1 of 2: dihydropteroate synthase (EC 2.5.1.15). Genes: GGR30_001742 (A0A7W6PAP1)
  (7,8-dihydropterin-6-yl)methyl diphosphate + 4-aminobenzoate = 7,8-dihydropteroate + diphosphate [RHEA:19949]
Step 2 of 2: tetrahydrofolate synthase (EC 6.3.2.17). Genes: GGR30_001088 (A0A7W6P8E5)
  (6S)-5,6,7,8-tetrahydrofolyl-(gamma-L-Glu)(n) + L-glutamate + ATP = (6S)-5,6,7,8-tetrahydrofolyl-(gamma-L-Glu)(n+1) + ADP + phosphate + H(+) [RHEA:10580]

Sub-pathway: 5,6,7,8-tetrahydrofolate from 7,8-dihydrofolate
Step 1 of 1: dihydrofolate reductase (EC 1.5.1.3). Genes: GGR30_001690 (A0A7W6KIK0)
  (6S)-5,6,7,8-tetrahydrofolate + NADP(+) = 7,8-dihydrofolate + NADPH + H(+) [RHEA:15009]

Not placed at a step:
Other members. Genes: GGR30_001744 (A0A7W6P9X7)
